XMP biosynthesis via salvage pathway in Desulfovibrio ferrophilus

Class: Purine metabolism. Proteins placed by automatic annotation (unreviewed entries).

Other members. Genes: DFE_0299 (A0A2Z6AV04)
